RNA processing > organelle machinery > pre-mRNA splicing > plastidial RNA splicing > group-II intron splicing > splicing factor (PBF2)
Gossypium hirsutum, MapMan bin assignment (PLAZA 5.0)

Identifier: 16.11.4.1.1.12
Parent bin: RNA processing > organelle machinery > pre-mRNA splicing > plastidial RNA splicing > group-II intron splicing

Genes assigned to this bin (2):
- Gohir.A06G110000
- Gohir.D06G112000
